One subsystem of EMBL GEMs Stappia indica SBBC 49, a genome-scale metabolic model of Stappia indica SBBC 49: 3 reactions and 2 genes.
The model file names no subsystems; reactions are grouped by the subsystem or pathway that their identifiers have in BiGG, VMH, KEGG or MetaCyc, so a group may be only a fragment of its pathway.

1. Dihydropyrimidinase (5,6-dihydrouracil), EC 3.5.2.2
   5,6-dihydrouracil + H2O → H+ + N-Carbamoyl-beta-alanine  (cytosol)

2. B-ureidopropionase, EC 3.5.1.6
   2 H+ + H2O + N-Carbamoyl-beta-alanine → Beta-Alanine + CO2 + Ammonium  (cytosol)
   Genes: WP_067224714.1

3. Dihydrouracil dehydrogenase (NADP), EC 1.3.1.2
   5,6-dihydrouracil + NADP+ ⇌ H+ + NADPH + Uracil  (cytosol)
   Genes: WP_067224708.1

Subsystem: Pyrimidine catabolism